Other types of O-glycan biosynthesis - Mycolicibacterium sarraceniae
KEGG pathway msar00514
Organism: Mycolicibacterium sarraceniae (Prokaryotes > Bacteria > Actinomycetota > Mycolicibacterium)
Derived from the reference map by orthology, which does not show that the pathway is active here.
Class: Metabolism > Glycan biosynthesis and metabolism

Reactions:
* Dolichyl phosphate D-mannose + [Protein]-L-serine <=> Dolichyl phosphate + G13027 (R07620, EC 2.4.1.109). Catalysed by dolichyl-phosphate-mannose-protein mannosyltransferase: MSAR_06970.
